7,8-dihydroneopterin triphosphate biosynthesis in Marixanthomonas ophiurae

Class: Cofactor biosynthesis. Proteins placed by automatic annotation (unreviewed entries).

Sub-pathway: 7,8-dihydroneopterin triphosphate from GTP
Step 1 of 1: GTP cyclohydrolase I (EC 3.5.4.16). Genes: folE (DZ858_14030, A0A3E1Q890), folE (DZ858_07630, A0A3E1QCP3)
  GTP + H2O = 7,8-dihydroneopterin 3'-triphosphate + formate + H(+) [RHEA:17473]
